A KEGG organism pathway
Organism: Alicyclobacillus fastidiosus (Prokaryotes > Bacteria > Bacilli > Alicyclobacillus)
The steps and any description are KEGG's general ones. This genome's genes are matched to them by orthology.

Reactions
- 2-Oxo-3-hydroxy-4-phosphobutanoate <=> O-Phospho-4-hydroxy-L-threonine. O-Phospho-4-hydroxy-L-threonine + 2-Oxoglutarate <=> 2-Oxo-3-hydroxy-4-phosphobutanoate + L-Glutamate (R05085, EC 2.6.1.52). Catalysed by phosphoserine aminotransferase: serC (NZD89_19310).
- D-Ribose 5-phosphate + D-Glyceraldehyde 3-phosphate + L-Glutamine => Pyridoxal phosphate. D-Ribose 5-phosphate + D-Glyceraldehyde 3-phosphate + L-Glutamine <=> Pyridoxal phosphate + L-Glutamate + 3 H2O + Orthophosphate (R10089, EC 4.3.3.6). Catalysed by pyridoxal 5'-phosphate synthase pdxS subunit: pdxS (NZD89_00070); pyridoxal 5'-phosphate synthase pdxT subunit: pdxT (NZD89_00075).
- O-Phospho-4-hydroxy-L-threonine => 4-Hydroxy-L-threonine. O-Phospho-4-hydroxy-L-threonine + H2O <=> 4-Hydroxy-L-threonine + Orthophosphate (R05086, EC 4.2.3.1). Catalysed by threonine synthase: thrC (NZD89_21180).

This pathway is Vitamin B6 metabolism - Alicyclobacillus fastidiosus.
KEGG pathway afas00750
Class: Metabolism > Metabolism of cofactors and vitamins

Modules complete in this genome
- Pyridoxal phosphate biosynthesis, R5P + glyceraldehyde-3P + glutamine => pyridoxal-P (M00916)
